Ubiquinone and other terpenoid-quinone biosynthesis in Bacteroides luhongzhouii
Subsystem of 2650158.4 (emmamglass/ProbioticsAndWomensHealth), a genome-scale metabolic model of Bacteroides luhongzhouii. It holds 20 reactions and 32 genes.
The model file names no subsystems; reactions are grouped by the subsystem or pathway that their identifiers have in BiGG, VMH, KEGG or MetaCyc, so a group may be only a fragment of its pathway.
Gene identifiers with a prefix, such as samy:DB32_003931, appear to be sequence matches in KEGG and can belong to other species.

1. R05614, EC 2.1.1.64
   S-Adenosyl-L-methionine + 2-Octaprenyl-3-methyl-5-hydroxy-6-methoxy-1,4-benzoquinone ⇌ S-Adenosyl-homocysteine + Ubiquinone-8 + 3 H+  (cytosol)
   Genes: samy:DB32_003931 or bsa:Bacsa_2126 or cvo:CVOL_0041

2. S-Adenosyl-L-Methionine:3-(All-Trans-Octaprenyl)Benzene-1,2-Diol 2-O-Methyltransferase, EC 2.1.1.222
   2-Octaprenyl-6-hydroxyphenol + S-Adenosyl-L-methionine ⇌ 2-Octaprenyl-6-methoxyphenol + S-Adenosyl-homocysteine + H+  (cytosol)
   Genes: samy:DB32_003931 or bsa:Bacsa_2126 or cvo:CVOL_0041

3. S-Adenosyl-L-Methionine:3-Polyprenylcatechol 1-O-Methyltransferase;, EC 2.1.1.-, 2.1.1.222
   3-Polyprenylcatechol + S-Adenosyl-L-methionine ⇌ 2-Polyprenyl-6-methoxyphenol + S-Adenosyl-homocysteine + H+  (cytosol)
   Genes: samy:DB32_003931 or bsa:Bacsa_2126 or cvo:CVOL_0041

4. R08781, EC 2.1.1.114, 2.1.1.64
   2-Polyprenyl-3-methyl-5-hydroxy-6-methoxy-1,4-benzoquinone + S-Adenosyl-L-methionine ⇌ Q + S-Adenosyl-homocysteine  (cytosol)
   Genes: samy:DB32_003931 or bsa:Bacsa_2126 or cvo:CVOL_0041

5. R08774, EC 2.1.1.201
   2-Polyprenyl-6-methoxy-1,4-benzoquinone + S-Adenosyl-L-methionine ⇌ 2-Polyprenyl-3-methyl-6-methoxy-1,4-benzoquinone + S-Adenosyl-homocysteine + H+  (cytosol)
   Genes: fbu:UJ101_01854 or gem:GM21_3234 or bxy:BXY_33200 or shy:SHJG_8678

6. S-Adenosyl-L-Methione:Demethylmenaquinone Methyltransferase, EC 2.1.1.163
   2dmmq7 + S-Adenosyl-L-methionine ⇌ mql7 + S-Adenosyl-homocysteine + H+  (cytosol)
   Genes: fbu:UJ101_01854 or gem:GM21_3234 or bxy:BXY_33200 or shy:SHJG_8678

7. S-adenosyl-L-methione:demethylmenaquinol methyltransferase, EC 2.1.1.163
   Demethylmenaquinol + S-Adenosyl-L-methionine ⇌ Menaquinol + S-Adenosyl-homocysteine + H+  (cytosol)
   Genes: fbu:UJ101_01854 or gem:GM21_3234 or bxy:BXY_33200 or shy:SHJG_8678

8. Nadh:Menaquinone Oxidoreductase, EC 1.6.5.2
   NADH + H+ + mql7 ⇌ NAD + Menaquinol  (cytosol)
   Genes: bcz:BCE33L3128 or bbp:BBPR_1114 or dat:HRM2_16600

9. 4-Hydroxybenzoyl-CoA hydrolase, EC 3.1.2.23
   4-Hydroxybenzoyl-CoA + H2O → CoA + 4-Hydroxybenzoate + H+  (cytosol)
   Genes: vap:Vapar_1512 or maq:Maqu_1703 or bcu:BCAH820_3039

10. chorismate pyruvate-lyase (4-hydroxybenzoate-forming), EC 4.1.3.40
   Chorismate → Pyruvate + 4-Hydroxybenzoate  (cytosol)
   Genes: bcac:CGC64_06605 or tmb:Thimo_0664

11. Tyrosine Transaminase, EC 2.6.1.1, 2.6.1.5, 2.6.1.57
   L-Tyrosine + 2-Oxoglutarate ⇌ p-hydroxyphenylpyruvate + L-Glutamate  (cytosol)
   Genes: bxy:BXY_42100 or bcae:A4V03_14670 or metf:CFE53_03530 or tro:trd_A0452 or bxy:BXY_44850 or boa:Bovatus_03503

12. rxn03397_c, EC 2.1.1.201
   2-Octaprenyl-6-methoxy-1,4-benzoquinone + S-Adenosyl-L-methionine → 2-Octaprenyl-3-methyl-6-methoxy-1,4-benzoquinone + S-Adenosyl-homocysteine + H+  (cytosol)
   Genes: fbu:UJ101_01854 or gem:GM21_3234 or bxy:BXY_33200 or shy:SHJG_8678

13. (1R,6R)-6-hydroxy-2-succinylcyclohexa-2,4-diene-1-carboxylate hydrolyase (2-succinylbenzoate-forming), EC 4.2.1.113
   SHCHC → H2O + Succinylbenzoate  (cytosol)
   Genes: aap:NT05HA_0092 or pmz:HMPREF0659_A6052

14. O-Succinylbenzoate:CoA ligase (AMP-forming), EC 6.2.1.26
   Succinylbenzoate + ATP + CoA → Succinylbenzoyl-CoA + PPi + AMP + H+  (cytosol)
   Genes: boa:Bovatus_04937 or prl:BCB70_01020

15. Naphthoate Synthase, EC 4.1.3.36
   Succinylbenzoyl-CoA + H+ ⇌ 1,4-Dihydroxy-2-naphthoyl-CoA + H2O  (cytosol)
   Genes: bcae:A4V03_05600

16. 1,4-dihydroxy-2-naphthoyl-CoA hydrolase, EC 3.1.2.28
   H2O + 1,4-Dihydroxy-2-naphthoyl-CoA → 1-4-Dihydroxy-2-naphthoate + CoA + H+  (cytosol)
   Genes: pet:PEIBARAKI_6760

17. rxn04673, EC 2.5.1.-
   Phytyl diphosphate + 1-4-Dihydroxy-2-naphthoate → Demethylphylloquinone + CO2 + PPi + 2 H+  (cytosol)
   Genes: bxy:BXY_13570

18. rxn04674, EC 2.1.1.163
   Demethylphylloquinone + S-Adenosyl-L-methionine → Vitamin K1 + S-Adenosyl-homocysteine + H+  (cytosol)
   Genes: fbu:UJ101_01854 or gem:GM21_3234 or bxy:BXY_33200 or shy:SHJG_8678

19. Menf, EC 5.4.4.2, 5.4.99.6
   Chorismate ⇌ Isochorismate  (cytosol)
   Genes: bxy:BXY_40120

20. Sephchc Synthase, EC 2.2.1.9
   Isochorismate + 2-Oxoglutarate + H+ → 2-Succinyl-5-enolpyruvyl-6-hydroxy-3-cyclohexene-1-carboxylate + CO2  (cytosol)
   Genes: tpi:TREPR_2540 or bxy:BXY_40130 or ald:GFH31_10020